UDP-alpha-D-glucose biosynthesis I in Candidatus Ureaplasma intestinipullorum
Subsystem of SRR22360838_bin.6 (ParkinsonLab/Chicken_microbiome), a genome-scale metabolic model of Candidatus Ureaplasma intestinipullorum. It holds 5 reactions and 1 gene.
The model file names no subsystems; reactions are grouped by the subsystem or pathway that their identifiers have in BiGG, VMH, KEGG or MetaCyc, so a group may be only a fragment of its pathway.

1. alpha-D-Glucose 1-phosphate 1,6-phosphomutase, EC 5.4.2.2, 2.7.5.1
   Glucose-1-phosphate <=> D-glucose-6-phosphate  (cytosol)
   Genes: k141_3095_25847_24186

2. D-Ribose 1,5-phosphomutase, EC 5.4.2.2, 2.7.5.1
   Ribose 1-phosphate <=> ribose-5-phosphate  (cytosol)
   Genes: k141_3095_25847_24186

3. alpha-D-Hexose 1-phosphate 1,6-phosphomutase, EC 5.4.2.2, 2.7.5.1
   alpha-D-Hexose 1-phosphate <=> alpha-D-Hexose 6-phosphate  (cytosol)
   Genes: k141_3095_25847_24186

4. alpha-D-glucose 1,6-phosphomutase, EC 5.4.2.2, 2.7.5.1
   Glucose-1-phosphate <=> beta-D-Glucose 6-phosphate  (cytosol)
   Genes: k141_3095_25847_24186

5. D-Ribose 1,5-phosphomutase, EC 5.4.2.2, 2.7.5.1
   Ribose 1-phosphate <=> alpha-D-Ribose 5-phosphate  (cytosol)
   Genes: k141_3095_25847_24186